Dimethylallyl diphosphate biosynthesis in Metarhizium acridum CQMa 102

Class: Isoprenoid biosynthesis. Proteins placed by automatic annotation (unreviewed entries).

Sub-pathway: dimethylallyl diphosphate from isopentenyl diphosphate
Step 1 of 1: isopentenyl-diphosphate Delta-isomerase (EC 5.3.3.2). Genes: MAC_00651 (E9DSQ3)
  isopentenyl diphosphate = dimethylallyl diphosphate [RHEA:23284]
